megalocornea
Mus musculus, Rat Genome Database disease ontology annotations

A corneal disease that is characterized by a bilaterally enlarged corneal diameter without an increase in intraocular pressure and that has material basis in mutation in the CHRDL1 gene.

Identifier: DOID:0060305
Synonyms: anterior megalophthalmos; congenital anterior megalophthalmia; MGC1; MGCN
Parent terms: is a X-linked recessive disease; is a corneal disease; is a Hereditary Eye Diseases
Child terms with annotated genes: Microspherophakia and/or Megalocornea, with Ectopia Lentis and with or without Secondary Glaucoma (1)
Evidence codes: ISO sequence orthology

Genes annotated directly (10):
- Cacna1c (calcium channel, voltage-dependent, L type, alpha 1C subunit): ISO from ClinVar
- Chrdl1 (chordin-like 1): ISO from CTD; ISO from OMIM; ISO from ClinVar PMID:22284829
- Col11a1 (collagen, type XI, alpha 1): ISO from ClinVar PMID:25741868
- Commd8 (COMM domain containing 8): ISO from ClinVar PMID:25741868
- Cyp1b1 (cytochrome P450, family 1, subfamily b, polypeptide 1): ISO from ClinVar PMID:25741868
- Kmt2d (lysine (K)-specific methyltransferase 2D): ISO from ClinVar
- Ltbp2 (latent transforming growth factor beta binding protein 2): ISO PMID:22025892
- Map3k7 (mitogen-activated protein kinase kinase kinase 7): ISO from ClinVar PMID:25741868
- Nfix (nuclear factor I/X): ISO from ClinVar PMID:25741868
- Set (SET nuclear proto-oncogene): ISO from ClinVar PMID:25741868
